Organism: Streptomyces cahuitamycinicus. Proteins placed by automatic annotation (unreviewed entries).

Sub-pathway: AMP from IMP
Step 1 of 2: adenylosuccinate synthase (EC 6.3.4.4). Genes: purA (C1J00_28625, A0A2N8TIQ2)
  IMP + L-aspartate + GTP = N(6)-(1,2-dicarboxyethyl)-AMP + GDP + phosphate + 2 H(+) [RHEA:15753]
Step 2 of 2: adenylosuccinate lyase (EC 4.3.2.2). Genes: C1J00_23740 (A0A2N8TL98)
  (2S)-2-[5-amino-1-(5-phospho-beta-D-ribosyl)imidazole-4-carboxamido]succinate = 5-amino-1-(5-phospho-beta-D-ribosyl)imidazole-4-carboxamide + fumarate [RHEA:23920]
  N(6)-(1,2-dicarboxyethyl)-AMP = fumarate + AMP [RHEA:16853]

Pathway: AMP biosynthesis via de novo pathway (purine metabolism) in Streptomyces cahuitamycinicus.
